# O-Antigen repeat unit biosynthesis - Pectobacterium brasiliense
KEGG pathway pbra00542
Organism: Pectobacterium brasiliense (Prokaryotes > Bacteria > Enterobacteria > Pectobacterium)
The steps and any description are KEGG's general ones. This genome's genes are matched to them by orthology.
Class: Metabolism > Glycan biosynthesis and metabolism

Genes:
* B5S52_01155: undecaprenyl-phosphate alpha-N-acetylglucosaminyl 1-phosphate transferase [K02851; EC 2.7.8.33, 2.7.8.35]
* B5S52_15035: undecaprenyl-phosphate alpha-N-acetylglucosaminyl 1-phosphate transferase [K02851; EC 2.7.8.33, 2.7.8.35]
